# Lysine biosynthesis - Hyperoodon ampullatus (northern bottlenose whale)
KEGG pathway hamp00300
Organism: Hyperoodon ampullatus (northern bottlenose whale)
Derived from the reference map by orthology, which does not show that the pathway is active here.
Only part of this genome's gene assignments is listed here.
Class: Metabolism > Amino acid metabolism

Reactions
  2-Oxoadipate <=> L-2-Aminoadipate. L-2-Aminoadipate + 2-Oxoglutarate <=> 2-Oxoadipate + L-Glutamate (R01939, EC 2.6.1.39). Catalysed by kynurenine/2-aminoadipate aminotransferase: LOC307054136 (307054136), AADAT (307054137).
